EMBL GEMs Winogradskyella jejuensis DSM 25330: Mannan Metabolism
Organism: Winogradskyella jejuensis DSM 25330
3 reactions and 1 gene.
The model file names no subsystems; reactions are grouped by the subsystem or pathway that their identifiers have in BiGG, VMH, KEGG or MetaCyc, so a group may be only a fragment of its pathway.

reaction | equation | compartment | EC | gene rule | PMID
Mannase | H2O + Mannotetraose => D-Mannose + Mannotriose (beta-1,4) | cytosol | - | WP_073083254.1 | -
Mannase | H2O + Mannotriose (beta-1,4) => D-Mannose + Mannobiose (beta-1,4) | cytosol | - | WP_073083254.1 | -
Mannase | H2O + Mannobiose (beta-1,4) => 2 D-Mannose | cytosol | - | WP_073083254.1 | -